Oxidative phosphorylation in Thiomicrorhabdus xiamenensis

Class: Energy metabolism. Proteins placed by automatic annotation (unreviewed entries).

Member: cytochrome-c oxidase (EC 7.1.1.9). Genes: ccoN (HQN79_01005, A0A7D4NMV1)
  4 Fe(II)-[cytochrome c] + O2 + 8 H(+)(in) = 4 Fe(III)-[cytochrome c] + 2 H2O + 4 H(+)(out) [RHEA:11436]
Other members. Genes: ccoP (HQN79_01020, A0A7D4P3N0)
